Organism: Trichoderma guizhouense. Proteins placed by automatic annotation (unreviewed entries).

Sub-pathway: phosphatidylglycerol from CDP-diacylglycerol
Step 1 of 2: CDP-diacylglycerol--glycerol-3-phosphate 1-phosphatidyltransferase (EC 2.7.8.5). Genes: A0O28_0045180 (A0A1T3C907)
  a CDP-1,2-diacyl-sn-glycerol + sn-glycerol 3-phosphate = a 1,2-diacyl-sn-glycero-3-phospho-(1'-sn-glycero-3'-phosphate) + CMP + H(+) [RHEA:12593]

Pathway: phosphatidylglycerol biosynthesis (phospholipid metabolism) in Trichoderma guizhouense.
